A KEGG organism pathway
Organism: Aminobacter aminovorans (Prokaryotes > Bacteria > Alphaproteobacteria > Aminobacter)
Genes are placed on KEGG's reference pathway by orthology. The organism may not use every step.

Genes:
* AA2016_1448: 5-formyltetrahydrofolate cyclo-ligase [K01934; EC 6.3.3.2]
* AA2016_5759: 5-formyltetrahydrofolate cyclo-ligase [K01934; EC 6.3.3.2]
* AA2016_2855: diacylglycerol kinase [K00287; EC 1.5.1.3]
* AA2016_2628: Serine hydroxymethyltransferase [K00600; EC 2.1.2.1]
* AA2016_4058: serine hydroxymethyltransferase [K00600; EC 2.1.2.1]
* AA2016_5814: serine hydroxymethyltransferase [K00600; EC 2.1.2.1]
* AA2016_2853: thymidylate synthase [K00560; EC 2.1.1.45]
* AA2016_0187: Homocysteine-N5-methyltetrahydrofolate transmethylase, B12-dependent [K00548; EC 2.1.1.13]
* AA2016_3011: methyltetrahydrofolate:corrinoid methyltransferase [K00548; EC 2.1.1.13]
* AA2016_3033: methionine synthase [K00548; EC 2.1.1.13]

Name of this pathway: Folate transport and metabolism - Aminobacter aminovorans
KEGG pathway aak04981
Class: Organismal Systems > Digestive system
